Tyrosine metabolism in Fulvimarina pelagi HTCC2506
Subsystem of AGORA2 Fulvimarina pelagi HTCC2506, a genome-scale metabolic model of Fulvimarina pelagi HTCC2506, version 2.01. It holds 4 reactions and 7 genes.

reaction | equation | compartment | EC | gene rule | PMID
PPND: prephenate dehydrogenase | NAD+ + Prephenate -> 3-(4-hydroxyphenyl)pyruvate + CO2 + NADH | cytosol | 1.3.1.12 | FP2506_RS03845 | -
34HPPOR: 4-Hydroxyphenylpyruvate:Oxygen Oxidoreductase | 3-(4-hydroxyphenyl)pyruvate + O2 -> CO2 + homogentisate | cytosol | 1.13.11.27 | FP2506_RS14700 | -
TYRTA: Tyrosine Transaminase | 2-Oxoglutarate + L-tyrosine <-> 3-(4-hydroxyphenyl)pyruvate + L-glutamate | cytosol | 2.6.1.1, 2.6.1.5, 2.6.1.57, 2.6.1.9 | (FP2506_RS02595 or FP2506_RS05005 or FP2506_RS08745) or (FP2506_RS06230 and FP2506_RS03840) | -
PPND2: PrephenateNADP+ oxidoreductase(decarboxylating) | NADP+ + Prephenate -> 3-(4-hydroxyphenyl)pyruvate + CO2 + NADPH | cytosol | 1.3.1.13 | FP2506_RS03845 | -

Genes: FP2506_RS14700, FP2506_RS03845, FP2506_RS02595, FP2506_RS05005, FP2506_RS08745, FP2506_RS06230, FP2506_RS03840